AGORA2 Oxalobacter formigenes OXCC13: Vitamin B6 metabolism
Organism: Oxalobacter formigenes OXCC13
7 reactions and 7 genes.
Reactions are grouped by the subsystem they have in other AGORA2 strains.

1. Erythrose 4-phosphate dehydrogenase (E4PD), EC 1.2.1.72
   D-Erythrose 4-phosphate + H2O + NAD+ ⇌ 4-Phospho-D-erythronate + 2 H+ + NADH  (cytoplasm)
   Genes: 556269.4.1082.peg

2. Erythronate 4-phosphate (4per) dehydrogenase (PERD), EC 1.1.1.290
   4-Phospho-D-erythronate + NAD+ ⇌ H+ + NADH + 2-Oxo-3-hydroxy-4-phosphobutanoate  (cytoplasm)
   Genes: 556269.4.177_4.peg or 556269.4.754_4.peg

3. O-Phospho-4-hydroxy-L-threonine:2-oxoglutarate aminotransferase (OHPBAT), EC 2.6.1.52
   L-glutamate + 2-Oxo-3-hydroxy-4-phosphobutanoate ⇌ 2-Oxoglutarate + O-Phospho-4-hydroxy-L-threonine  (cytoplasm)
   Genes: 556269.4.80.peg

4. 4-Hydroxy-L-threonine synthase (4HTHRS), EC 4.2.3.1
   H2O + O-Phospho-4-hydroxy-L-threonine → 4-Hydroxy-L-threonine + phosphate  (cytoplasm)
   Genes: 556269.4.peg.181

5. NAD-dependent threonine 4-phosphate dehydrogenase (PHTHRDH), EC 1.1.1.262
   NAD+ + O-Phospho-4-hydroxy-L-threonine ⇌ 2-Amino-3-oxo-4-phosphonooxybutyrate + H+ + NADH  (cytoplasm)
   Genes: 556269.4.676_6.peg

6. pyridoxine 5-phosphate synthase (PDX5PSYN), EC 2.6.99.2
   3-Amino-2-oxopropyl phosphate + 1-deoxy-D-xylulose 5-phosphate → 2 H2O + H+ + Pyridoxine 5-phosphate + phosphate  (cytoplasm)
   Genes: 556269.4.428.peg

7. Pyridoxal Kinase (PYDXK), EC 2.7.1.35
   ATP + Pyridoxal → ADP + H+ + Pyridoxal 5-phosphate  (cytoplasm)